Carbohydrate-active enzymes of one genome, by CAZy family (locus or protein name [GenBank protein]).
Glycoside Hydrolases (GH) in 48 proteins; GlycosylTransferases (GT) in 41 proteins; Polysaccharide Lyases (PL) in 14 proteins; Carbohydrate Esterases (CE) in 7 proteins; Carbohydrate-Binding Modules (CBM) in 13 proteins

GH1 (7): C5E25_00175 [AYH03938.1]; C5E25_00055 [AYH03915.1]; C5E25_17090 [AYH06943.1]; C5E25_04800 [AYH04734.1]; C5E25_03765 [AYH04549.1]; C5E25_12920 [AYH06183.1]; C5E25_11550 [AYH05936.1]
GH2 (1): C5E25_08020 (LacZ) [AYH05294.1]
GH3 (3): C5E25_20540 [AYH07579.1]; C5E25_13195 [AYH06232.1]; C5E25_13805 [AYH06343.1]
GH5+CBM3 (1): C5E25_12240 [AYH06062.1]
GH8 (1): C5E25_00365 [AYH03973.1]
GH12 (1): C5E25_14050 [AYH06389.1]
GH13 (1): C5E25_07575 (TreC) [AYH05221.1]
GH23 (4): C5E25_06110 [AYH04959.1]; C5E25_16325 [AYH06809.1]; C5E25_18795 [AYH07262.1]; C5E25_13750 [AYH06332.1]
GH23+CBM50+CBM50 (1): C5E25_05655 [AYH04883.1]
GH28 (3): C5E25_07065 [AYH05131.1]; C5E25_15390 [AYH06634.1]; C5E25_15880 [AYH06729.1]
GH31 (1): C5E25_12315 [AYH06075.1]
GH32 (1): C5E25_02350 [AYH04301.1]
GH33 (1): C5E25_18010 [AYH07115.1]
GH36 (2): C5E25_04185 [AYH04624.1]; C5E25_11160 [AYH08121.1]
GH42 (2): C5E25_12360 [AYH06084.1]; C5E25_06610 [AYH05048.1]
GH43+CBM91 (3): C5E25_04570 [AYH04695.1]; C5E25_18485 [AYH07204.1]; C5E25_11665 [AYH05957.1]
GH53 (1): C5E25_06615 [AYH05049.1]
GH53+CBM13 (1): C5E25_04785 [AYH04731.1]
GH65 (1): C5E25_03750 [AYH04546.1]
GH73 (1): C5E25_08560 (FlgJ) [AYH05391.1]
GH77 (1): C5E25_20435 [AYH07559.1]
GH102 (1): C5E25_16180 [AYH06785.1]
GH103 (1): C5E25_15935 [AYH06739.1]
GH105 (2): C5E25_17815 [AYH07076.1]; C5E25_17170 [AYH06959.1]
GH186 (1): C5E25_13365 (MdoG) [AYH08145.1]
GHnc (2): C5E25_19275 [AYH07348.1]; C5E25_13240 (MltG) [AYH06241.1]
GT1 (1): C5E25_05425 [AYH04849.1]
GT2 (11): C5E25_23005 [AYH08007.1]; C5E25_03420 [AYH04489.1]; C5E25_10745 [AYH05791.1]; C5E25_11935 [AYH06004.1]; C5E25_06780 [AYH05081.1]; C5E25_14330 [AYH06443.1]; C5E25_13360 [AYH06265.1]; C5E25_07605 [AYH05227.1]; C5E25_14340 [AYH06445.1]; C5E25_00375 (BcsA) [AYH03975.1]; C5E25_22835 [AYH07975.1]
GT4 (6): C5E25_21865 [AYH07795.1]; C5E25_03425 [AYH08046.1]; C5E25_21800 [AYH07782.1]; C5E25_21810 [AYH07784.1]; C5E25_03430 [AYH04490.1]; C5E25_14325 [AYH06442.1]
GT5 (1): C5E25_20495 [AYH07571.1]
GT8 (2): C5E25_21820 [AYH07786.1]; C5E25_21815 [AYH07785.1]
GT9 (3): C5E25_21780 [AYH07778.1]; C5E25_21795 [AYH07781.1]; C5E25_21785 [AYH07779.1]
GT11 (1): C5E25_14345 [AYH06446.1]
GT19 (1): C5E25_16005 [AYH06752.1]
GT26 (1): C5E25_20815 [AYH07625.1]
GT28 (1): C5E25_18330 (MurG) [AYH07175.1]
GT30 (1): C5E25_21855 [AYH07793.1]
GT35 (2): C5E25_20440 [AYH07560.1]; C5E25_20490 [AYH07570.1]
GT51 (3): C5E25_01750 [AYH04220.1]; C5E25_20170 [AYH07507.1]; C5E25_05795 (MrcB) [AYH04905.1]
GT56 (1): C5E25_20825 [AYH07627.1]
GT83 (1): C5E25_06795 [AYH05084.1]
GT119 (2): C5E25_18335 [AYH07176.1]; C5E25_15030 [AYH06568.1]
GT120 (1): C5E25_20820 [AYH07626.1]
GT121 (1): C5E25_21790 [AYH07780.1]
GTnc (1): C5E25_07610 [AYH05228.1]
PL1 (5): C5E25_20010 [AYH07478.1]; C5E25_20025 [AYH07481.1]; C5E25_20020 [AYH07480.1]; C5E25_08065 [AYH05301.1]; C5E25_20015 [AYH07479.1]
PL2 (2): C5E25_11695 [AYH05963.1]; C5E25_10205 [AYH05692.1]
PL3 (1): C5E25_15885 [AYH06730.1]
PL4 (1): C5E25_04435 [AYH04670.1]
PL9 (2): C5E25_22775 [AYH07963.1]; C5E25_09410 [AYH05547.1]
PL22 (1): C5E25_10080 [AYH05667.1]
PL26 (1): C5E25_21560 [AYH07735.1]
PL38 (1): C5E25_01755 [AYH04221.1]
CE4+GH153 (1): C5E25_23000 [AYH08006.1]
CE8 (2): C5E25_06140 [AYH04965.1]; C5E25_22090 [AYH07838.1]
CE9 (2): C5E25_14885 [AYH06545.1]; C5E25_11145 (NagA) [AYH05865.1]
CE11 (1): C5E25_18300 (LpxC) [AYH08187.1]
CE12 (1): C5E25_06145 [AYH04966.1]
CBM32 (1): C5E25_04065 [AYH04603.1]
CBM48+GH13 (2): C5E25_20505 [AYH07573.1]; C5E25_20510 [AYH07574.1]
CBM50 (2): C5E25_17005 [AYH06928.1]; C5E25_09755 [AYH05608.1]
CBM50+CBM50 (1): C5E25_19040 [AYH07308.1]
CBM63 (1): C5E25_11085 [AYH05854.1]

The entry described above is Pectobacterium parmentieri IFB5619.